Pathway: Base excision repair - Streptococcus parasuis
KEGG pathway spab03410
Organism: Streptococcus parasuis (Prokaryotes > Bacteria > Bacilli > Streptococcus)
Genes are placed on KEGG's reference pathway by orthology. The organism may not use every step.
Class: Genetic Information Processing > Replication and repair

## Genes
  nth (KQ224_00810): endonuclease III [K10773; EC 3.2.2.-, 4.2.99.18]
  KQ224_01175: uracil-DNA glycosylase [K03648; EC 3.2.2.27]
  mutY (KQ224_01435): A/G-specific adenine glycosylase [K03575; EC 3.2.2.31]
  mutM (KQ224_09830): DNA-formamidopyrimidine glycosylase [K10563; EC 3.2.2.23, 4.2.99.18]
  KQ224_06325: DNA-3-methyladenine glycosylase I [K01246; EC 3.2.2.20]
  xth (KQ224_10700): exodeoxyribonuclease III [K01142; EC 3.1.11.2]
  polA (KQ224_10070): DNA polymerase I [K02335; EC 2.7.7.7]
  recJ (KQ224_01735): single-stranded-DNA-specific exonuclease RecJ [K07462; EC 3.1.-.-]
  ligA (KQ224_10970): NAD-dependent DNA ligase LigA [K01972; EC 6.5.1.2]
